Organism: Emcibacter nanhaiensis. Proteins placed by automatic annotation (unreviewed entries).

Member: 3-hydroxyacyl-CoA dehydrogenase (EC 1.1.1.35). Genes: FIV46_13450 (A0A501PFI9), FIV46_10760 (A0A501PFR4)
  a (3S)-3-hydroxyacyl-CoA + NAD(+) = a 3-oxoacyl-CoA + NADH + H(+) [RHEA:22432]

Pathway: fatty acid beta-oxidation (lipid metabolism) in Emcibacter nanhaiensis.
